Unassigned in Herbaspirillum huttiense 1147
Subsystem of AGORA2 Herbaspirillum huttiense 1147, a genome-scale metabolic model of Herbaspirillum huttiense 1147, version 2.01. It holds 5 reactions and 7 genes.
Reactions are grouped by the subsystem they have in other AGORA2 strains.

- ATP + proton + Propionate => Propinol adenylate + Diphosphate in the cytoplasm. Propanoate:CoA ligase (AMP-forming) irreversible, encoded by Herbaspirillum_huttiense_1147__.RAST.CDS.3155 or Herbaspirillum_huttiense_1147__.RAST.CDS.4813 or Herbaspirillum_huttiense_1147__.RAST.CDS.4632.
- Propinol adenylate + Coenzyme A <=> AMP + proton + Propanoyl-CoA in the cytoplasm. Propinol Adenylate:Coa Ligase (AMP-Forming) Ec:6.2.1.17 Ec:6.2.1.1, encoded by Herbaspirillum_huttiense_1147__.RAST.CDS.3155 or Herbaspirillum_huttiense_1147__.RAST.CDS.4632 or Herbaspirillum_huttiense_1147__.RAST.CDS.4813.
- ATP + D-glycerate => 3-Phospho-D-glycerate + ADP + proton in the cytoplasm. ATP:(R)-Glycerate 3-Phosphotransferase Ec:2.7.1.31, encoded by Herbaspirillum_huttiense_1147__.RAST.CDS.4079 or Herbaspirillum_huttiense_1147__.RAST.CDS.985.
- Isocitrate + Nicotinamide adenine dinucleotide phosphate <=> oxalatosuccinate(3-) + proton + Nicotinamide adenine dinucleotide phosphate - reduced in the cytoplasm. Isocitrate:NADP+ Oxidoreductase (Decarboxylating) Ec:1.1.1.42, encoded by Herbaspirillum_huttiense_1147__.RAST.CDS.3902 or Herbaspirillum_huttiense_1147__.RAST.CDS.355.
- oxalatosuccinate(3-) + proton => 2-Oxoglutarate + Carbon dioxide in the cytoplasm. Oxalosuccinate:NADP+ Oxidoreductase (Decarboxylating) Ec:1.1.1.42, encoded by Herbaspirillum_huttiense_1147__.RAST.CDS.3902 or Herbaspirillum_huttiense_1147__.RAST.CDS.355.